A KEGG organism pathway
Organism: Amphritea japonica (Prokaryotes > Bacteria > other Gammaproteobacteria > Amphritea)
The steps and any description are KEGG's general ones. This genome's genes are matched to them by orthology.

[Reactions]
- L-Aspartate => 4-Phospho-L-aspartate. ATP + L-Aspartate <=> ADP + 4-Phospho-L-aspartate (R00480, EC 2.7.2.4). Catalysed by aspartate kinase: lysC (AMJAP_0526).
- Sulfate => Adenylyl sulfate. ATP + Sulfate <=> Diphosphate + Adenylyl sulfate (R00529, EC 2.7.7.4). Catalysed by bifunctional enzyme CysN/CysC: AMJAP_0862; sulfate adenylyltransferase subunit 1: AMJAP_0981; sulfate adenylyltransferase subunit 2: AMJAP_0863, AMJAP_0982.
- Pyruvate + L-Aspartate 4-semialdehyde => (2S,4S)-4-Hydroxy-2,3,4,5-tetrahydrodipicolinate. L-Aspartate 4-semialdehyde + Pyruvate <=> (2S,4S)-4-Hydroxy-2,3,4,5-tetrahydrodipicolinate + H2O (R10147, EC 4.3.3.7). Catalysed by 4-hydroxy-tetrahydrodipicolinate synthase: dapA (AMJAP_1446).
- (2S,4S)-4-Hydroxy-2,3,4,5-tetrahydrodipicolinate => 2,3,4,5-Tetrahydrodipicolinate. 2,3,4,5-Tetrahydrodipicolinate + NAD+ + H2O <=> (2S,4S)-4-Hydroxy-2,3,4,5-tetrahydrodipicolinate + NADH + H+ (R04198, EC 1.17.1.8). Catalysed by 4-hydroxy-tetrahydrodipicolinate reductase: dapB (AMJAP_0361).
- (2S,4S)-4-Hydroxy-2,3,4,5-tetrahydrodipicolinate => 2,3,4,5-Tetrahydrodipicolinate. 2,3,4,5-Tetrahydrodipicolinate + NADP+ + H2O <=> (2S,4S)-4-Hydroxy-2,3,4,5-tetrahydrodipicolinate + NADPH + H+ (R04199, EC 1.17.1.8). Catalysed by 4-hydroxy-tetrahydrodipicolinate reductase: dapB.

[Other genes on the map]
- asd (AMJAP_1796): aspartate-semialdehyde dehydrogenase [K00133; EC 1.2.1.11]

Name of this pathway: Monobactam biosynthesis - Amphritea japonica
KEGG pathway ajp00261
Class: Metabolism > Biosynthesis of other secondary metabolites
